Organism: Carica papaya
Source: MapMan bin assignment (PLAZA 5.0)

Genes assigned to this bin (1):
- Cpa.g.sc2.418

MapMan bin: RNA biosynthesis > RNA polymerase II-dependent transcription > transcription co-activation > SAGA complex > DUB histone deubiquitinating module > component SGF11
Identifier: 15.3.4.3.2.1
Parent bin: RNA biosynthesis > RNA polymerase II-dependent transcription > transcription co-activation > SAGA complex > DUB histone deubiquitinating module
